Organism: Penicillium expansum. Proteins placed by automatic annotation (unreviewed entries).

Sub-pathway: (R,R)-butane-2,3-diol from pyruvate
Step 2 of 3: acetolactate decarboxylase (EC 4.1.1.5). Genes: PEX2_101170 (A0A0A2JZE9)
  (2S)-2-acetolactate + H(+) = (R)-acetoin + CO2 [RHEA:21580]

Pathway: (R,R)-butane-2,3-diol biosynthesis (polyol metabolism) in Penicillium expansum.
